One subsystem of AGORA2 Achromobacter xylosoxidans NCTC10807, a genome-scale metabolic model of Achromobacter xylosoxidans NCTC10807, version 2.01: 25 reactions and 46 genes.

reaction | equation | compartment | EC | gene rule | PMID
1-Pyrroline-4-hydroxy-2-carboxylate aminohydrolase (decyclizing) | 1-Pyrroline-4-hydroxy-2-carboxylate + Water + proton <=> 2,5-Dioxopentanoate + Ammonium | cytosol | 3.5.4.22 | Achromobacter_xylosoxidans_NCTC10807__.RAST.CDS.3067 or Achromobacter_xylosoxidans_NCTC10807__.RAST.CDS.748 | -
5-deoxyadenosine nuclosidase | 5-Deoxyadenosine + Water => 5-deoxyribose + Adenine | cytosol | - | - | -
Trans-aconitate methyltransferase | trans-Aconitate + S-Adenosyl-L-methionine => E-3-carboxy-2-pentenedioate 6-methyl ester + S-Adenosyl-L-homocysteine | cytosol | 2.1.1.144 | Achromobacter_xylosoxidans_NCTC10807__.RAST.CDS.5241 | -
acetylornithine transaminase | N(2)-acetyl-L-ornithine + 2-Oxoglutarate <=> 2-acetamido-5-oxopentanoate + L-glutamate | cytosol | 2.6.1.11 | Achromobacter_xylosoxidans_NCTC10807__.RAST.CDS.84 or Achromobacter_xylosoxidans_NCTC10807__.RAST.CDS.1875 | -
glutamate 5-kinase | ATP + L-glutamate => ADP + L-Glutamate 5-phosphate | cytosol | 2.7.2.11 | Achromobacter_xylosoxidans_NCTC10807__.RAST.CDS.5924 | -
Glutamate-5-semialdehyde dehydrogenase, reversible | L-Glutamate 5-phosphate + proton + Nicotinamide adenine dinucleotide phosphate - reduced <=> L-Glutamate 5-semialdehyde + Nicotinamide adenine dinucleotide phosphate + hydrogenphosphate | cytosol | 1.2.1.41 | Achromobacter_xylosoxidans_NCTC10807__.RAST.CDS.4770 | -
ornithine transacetylase | N(2)-acetyl-L-ornithine + L-glutamate <=> N-acetyl-L-glutamate(2-) + Ornithine | cytosol | 2.3.1.35 | Achromobacter_xylosoxidans_NCTC10807__.RAST.CDS.580 | -
acetylglutamate kinase | N-acetyl-L-glutamate(2-) + ATP => N-acetyl-L-gamma-glutamyl phosphate(3-) + ADP | cytosol | 2.7.2.8 | Achromobacter_xylosoxidans_NCTC10807__.RAST.CDS.6006 | -
ornithine cyclodeaminase | Ornithine => Ammonium + L-proline | cytosol | 4.3.1.12 | Achromobacter_xylosoxidans_NCTC10807__.RAST.CDS.272 or Achromobacter_xylosoxidans_NCTC10807__.RAST.CDS.1165 or Achromobacter_xylosoxidans_NCTC10807__.RAST.CDS.3958 or Achromobacter_xylosoxidans_NCTC10807__.RAST.CDS.2920 | -
L-ProlineNADP+ 5-oxidoreductase | Nicotinamide adenine dinucleotide phosphate + L-proline <=> 1-Pyrroline-5-carboxylate + 2 proton + Nicotinamide adenine dinucleotide phosphate - reduced | cytosol | 1.5.1.2 | Achromobacter_xylosoxidans_NCTC10807__.RAST.CDS.2769 or Achromobacter_xylosoxidans_NCTC10807__.RAST.CDS.5685 | -
L-ProlineNAD+ 5-Oxidoreductase | Nicotinamide adenine dinucleotide + L-proline => 1-Pyrroline-5-carboxylate + 2 proton + Nicotinamide adenine dinucleotide - reduced | cytosol | 1.5.1.2, 1.5.99.8 | Achromobacter_xylosoxidans_NCTC10807__.RAST.CDS.5685 or Achromobacter_xylosoxidans_NCTC10807__.RAST.CDS.2769 | -
Proline Dehydrogenase | Flavin adenine dinucleotide oxidized + L-proline => 1-Pyrroline-5-carboxylate + Flavin adenine dinucleotide reduced + proton | cytosol | 1.5.-.-, 1.5.99.8 | Achromobacter_xylosoxidans_NCTC10807__.RAST.CDS.3972 or Achromobacter_xylosoxidans_NCTC10807__.RAST.CDS.2167 | -
proline racemase | L-proline <=> D-proline | cytosol | 5.1.1.4 | Achromobacter_xylosoxidans_NCTC10807__.RAST.CDS.4801 | -
Adenosylmethionine Decarboxylase | S-Adenosyl-L-methionine + proton => S-Adenosylmethioninamine + Carbon dioxide | cytosol | 4.1.1.50 | Achromobacter_xylosoxidans_NCTC10807__.RAST.CDS.4715 | -
allophanate hydrolase | Allophanate + Water + 3 proton => 2 Carbon dioxide + 2 Ammonium | cytosol | 3.5.1.54 | Achromobacter_xylosoxidans_NCTC10807__.RAST.CDS.5128 or ((Achromobacter_xylosoxidans_NCTC10807__.RAST.CDS.214 or Achromobacter_xylosoxidans_NCTC10807__.RAST.CDS.488) and (Achromobacter_xylosoxidans_NCTC10807__.RAST.CDS.215 or Achromobacter_xylosoxidans_NCTC10807__.RAST.CDS.487)) | -
amidase | 4-Guanidinobutanamide + Water => 4-Guanidinobutanoate + Ammonium | cytosol | 3.5.1.4 | Achromobacter_xylosoxidans_NCTC10807__.RAST.CDS.5796 or Achromobacter_xylosoxidans_NCTC10807__.RAST.CDS.389 or Achromobacter_xylosoxidans_NCTC10807__.RAST.CDS.3225 | -
amidase | Water + 2-Phenylacetamide => Ammonium + phenylacetate | cytosol | 3.5.1.4 | Achromobacter_xylosoxidans_NCTC10807__.RAST.CDS.389 or Achromobacter_xylosoxidans_NCTC10807__.RAST.CDS.5796 or Achromobacter_xylosoxidans_NCTC10807__.RAST.CDS.3225 | -
amidase | Acetamide + Water => Acetate + Ammonium | cytosol | 3.5.1.4 | Achromobacter_xylosoxidans_NCTC10807__.RAST.CDS.5796 or Achromobacter_xylosoxidans_NCTC10807__.RAST.CDS.3225 or Achromobacter_xylosoxidans_NCTC10807__.RAST.CDS.389 | -
amidase | Acrylamide + Water => acrylate + Ammonium | cytosol | 3.5.1.4 | Achromobacter_xylosoxidans_NCTC10807__.RAST.CDS.3225 or Achromobacter_xylosoxidans_NCTC10807__.RAST.CDS.5796 or Achromobacter_xylosoxidans_NCTC10807__.RAST.CDS.389 | -
arginine decarboxylase | L-arginine + proton => agmatinium(2+) + Carbon dioxide | cytosol | 4.1.1.19 | Achromobacter_xylosoxidans_NCTC10807__.RAST.CDS.5508 or Achromobacter_xylosoxidans_NCTC10807__.RAST.CDS.4254 | -
L-Erythro-4-Hydroxyglutamate:2-Oxoglutarate Aminotransferase | 2-Oxoglutarate + erythro-4-hydroxy-L-glutamate(1-) => 4-hydroxy-2-oxoglutarate(2-) + L-glutamate | cytosol | 2.6.1.1 | Achromobacter_xylosoxidans_NCTC10807__.RAST.CDS.5353 or Achromobacter_xylosoxidans_NCTC10807__.RAST.CDS.3157 or Achromobacter_xylosoxidans_NCTC10807__.RAST.CDS.4261 or Achromobacter_xylosoxidans_NCTC10807__.RAST.CDS.4830 or Achromobacter_xylosoxidans_NCTC10807__.RAST.CDS.5489 or Achromobacter_xylosoxidans_NCTC10807__.RAST.CDS.2192 or Achromobacter_xylosoxidans_NCTC10807__.RAST.CDS.3045 or Achromobacter_xylosoxidans_NCTC10807__.RAST.CDS.5547 or Achromobacter_xylosoxidans_NCTC10807__.RAST.CDS.4652 or Achromobacter_xylosoxidans_NCTC10807__.RAST.CDS.755 or Achromobacter_xylosoxidans_NCTC10807__.RAST.CDS.3117 or Achromobacter_xylosoxidans_NCTC10807__.RAST.CDS.4133 or Achromobacter_xylosoxidans_NCTC10807__.RAST.CDS.1737 or Achromobacter_xylosoxidans_NCTC10807__.RAST.CDS.620 or Achromobacter_xylosoxidans_NCTC10807__.RAST.CDS.6299 | -
2-dehydro-3-deoxy-phosphogluconate aldolase | 4-hydroxy-2-oxoglutarate(2-) <=> glyoxylate + Pyruvate | cytosol | 4.1.2.14 | Achromobacter_xylosoxidans_NCTC10807__.RAST.CDS.971 and Achromobacter_xylosoxidans_NCTC10807__.RAST.CDS.971 | -
Proline dehydrogenase (trans-4-Hydroxy-L-proline) | trans-4-hydroxy-L-proline + Flavin adenine dinucleotide oxidized <=> L-1-Pyrroline-3-hydroxy-5-carboxylate + Flavin adenine dinucleotide reduced + proton | cytosol | 1.5.99.8 | Achromobacter_xylosoxidans_NCTC10807__.RAST.CDS.3972 or Achromobacter_xylosoxidans_NCTC10807__.RAST.CDS.2167 | -
Spermidine acetyltransferase | Acetyl-CoA + Spermidine => N(1)-acetylspermidinium(2+) + Coenzyme A + proton | cytosol | 2.3.1.57 | Achromobacter_xylosoxidans_NCTC10807__.RAST.CDS.2355 | -
Spermidine acetyltransferase (N8) | Acetyl-CoA + Spermidine => Coenzyme A + proton + N(8)-acetylspermidinium(2+) | cytosol | 2.3.1.57, 2.6.1.29 | Achromobacter_xylosoxidans_NCTC10807__.RAST.CDS.2355 | -

Genes: Achromobacter_xylosoxidans_NCTC10807__.RAST.CDS.3067, Achromobacter_xylosoxidans_NCTC10807__.RAST.CDS.748, Achromobacter_xylosoxidans_NCTC10807__.RAST.CDS.6006, Achromobacter_xylosoxidans_NCTC10807__.RAST.CDS.5241, Achromobacter_xylosoxidans_NCTC10807__.RAST.CDS.84, Achromobacter_xylosoxidans_NCTC10807__.RAST.CDS.1875, Achromobacter_xylosoxidans_NCTC10807__.RAST.CDS.4715, Achromobacter_xylosoxidans_NCTC10807__.RAST.CDS.5128, Achromobacter_xylosoxidans_NCTC10807__.RAST.CDS.214, Achromobacter_xylosoxidans_NCTC10807__.RAST.CDS.488, Achromobacter_xylosoxidans_NCTC10807__.RAST.CDS.215, Achromobacter_xylosoxidans_NCTC10807__.RAST.CDS.487, Achromobacter_xylosoxidans_NCTC10807__.RAST.CDS.5796, Achromobacter_xylosoxidans_NCTC10807__.RAST.CDS.389, Achromobacter_xylosoxidans_NCTC10807__.RAST.CDS.3225, Achromobacter_xylosoxidans_NCTC10807__.RAST.CDS.5508, Achromobacter_xylosoxidans_NCTC10807__.RAST.CDS.4254, Achromobacter_xylosoxidans_NCTC10807__.RAST.CDS.971, Achromobacter_xylosoxidans_NCTC10807__.RAST.CDS.5353, Achromobacter_xylosoxidans_NCTC10807__.RAST.CDS.3157, Achromobacter_xylosoxidans_NCTC10807__.RAST.CDS.4261, Achromobacter_xylosoxidans_NCTC10807__.RAST.CDS.4830, Achromobacter_xylosoxidans_NCTC10807__.RAST.CDS.5489, Achromobacter_xylosoxidans_NCTC10807__.RAST.CDS.2192, Achromobacter_xylosoxidans_NCTC10807__.RAST.CDS.3045, Achromobacter_xylosoxidans_NCTC10807__.RAST.CDS.5547, Achromobacter_xylosoxidans_NCTC10807__.RAST.CDS.4652, Achromobacter_xylosoxidans_NCTC10807__.RAST.CDS.755, Achromobacter_xylosoxidans_NCTC10807__.RAST.CDS.3117, Achromobacter_xylosoxidans_NCTC10807__.RAST.CDS.4133, Achromobacter_xylosoxidans_NCTC10807__.RAST.CDS.1737, Achromobacter_xylosoxidans_NCTC10807__.RAST.CDS.620, Achromobacter_xylosoxidans_NCTC10807__.RAST.CDS.6299, Achromobacter_xylosoxidans_NCTC10807__.RAST.CDS.4770, Achromobacter_xylosoxidans_NCTC10807__.RAST.CDS.5924, Achromobacter_xylosoxidans_NCTC10807__.RAST.CDS.272, Achromobacter_xylosoxidans_NCTC10807__.RAST.CDS.1165, Achromobacter_xylosoxidans_NCTC10807__.RAST.CDS.3958, Achromobacter_xylosoxidans_NCTC10807__.RAST.CDS.2920, Achromobacter_xylosoxidans_NCTC10807__.RAST.CDS.580, Achromobacter_xylosoxidans_NCTC10807__.RAST.CDS.2769, Achromobacter_xylosoxidans_NCTC10807__.RAST.CDS.5685, Achromobacter_xylosoxidans_NCTC10807__.RAST.CDS.3972, Achromobacter_xylosoxidans_NCTC10807__.RAST.CDS.2167, Achromobacter_xylosoxidans_NCTC10807__.RAST.CDS.4801, Achromobacter_xylosoxidans_NCTC10807__.RAST.CDS.2355

Subsystem: Arginine and proline metabolism